Path2Models BMID000000141145: Ascorbate and aldarate metabolism
Organism: Tetrahymena thermophila (strain SB210)
5 reactions and 5 genes.
The model assigns no subsystems; reactions are grouped by the KEGG pathway of their KEGG reaction, so a group may be only a fragment of its pathway. Arrows are two-way because the pipeline did not curate directions.

- H2O + NADP(+) + 2,5-dioxopentanoate <-> 2 H(+) + 2-oxoglutarate + NADPH in the intracellular. 2,5-dioxopentanoate:NADP+ 5-oxidoreductase (EC 1.2.1.-, 1.2.1.26, 1.2.1.3), encoded by TTHERM_00405530 or TTHERM_00530250.
- dioxygen + L-gulono-1,4-lactone <-> hydrogen peroxide + L-xylo-hex-3-ulono-1,4-lactone in the intracellular. L-gulono-1,4-lactone:oxygen 2-oxidoreductase (EC 1.1.3.24, 1.1.3.8), encoded by TTHERM_00122050.
- H(+) + ascorbate <-> L-xylo-hex-3-ulono-1,4-lactone in the intracellular. R00647 (EC 1.1.3.8), encoded by TTHERM_00122050.
- H2O + UDP-D-glucose(2-) + 2 NAD(+) <-> 3 H(+) + 2 NADH(2-) + UDP-alpha-D-glucuronate(3-) in the intracellular. UDP-glucose:NAD+ 6-oxidoreductase (EC 1.1.1.22), encoded by TTHERM_00494360.
- 3 H(+) + NADH(2-) + D-glucarate <-> D-glucurono-6,3-lactone + 2 H2O + NAD(+) in the intracellular. D-Glucuronolactone:NAD+ oxidoreductase (EC 1.2.1.3), encoded by TTHERM_00405530 or TTHERM_00530250 or TTHERM_00678220.